One subsystem of Gut microbiome atlas model msp_1272, a genome-scale metabolic model of unclassified Muribaculaceae (metagenomic species pangenome msp_1272): 10 reactions.
The model file names no subsystems; reactions are grouped by the subsystem or pathway that their identifiers have in BiGG, VMH, KEGG or MetaCyc, so a group may be only a fragment of its pathway.

1. ATP:nicotinamide-nucleotide adenylyltransferase, EC 2.7.7.1, 2.7.7.18
   ATP + Nicotinamide ribonucleotide <-> NAD + PPi  (cytosol)

2. L-aspartate oxidase, EC 1.4.3.16
   O2 + L-Aspartate -> H2O2 + H+ + Iminoaspartate  (cytosol)

3. quinolinate synthase, EC 2.5.1.72
   Glycerone-phosphate + Iminoaspartate -> 2 H2O + Phosphate + H+ + Quinolinate  (cytosol)

4. Nicotinate-nucleotide:pyrophosphate phosphoribosyltransferase, EC 2.4.2.19
   CO2 + PPi + Nicotinate ribonucleotide <-> 2 H+ + PRPP + Quinolinate  (cytosol)

5. Nicotinamide ribonucleotide phosphohydrolase, EC 3.1.3.5
   H2O + Nicotinamide ribonucleotide -> Phosphate + H+ + N-Ribosylnicotinamide  (cytosol)

6. N-Ribosylnicotinamide:orthophosphate ribosyltransferase, EC 2.4.2.1
   Phosphate + N-Ribosylnicotinamide <-> Nicotinamide + Ribose 1-phosphate  (cytosol)

7. Nicotinate D-ribonucleoside:orthophosphate ribosyltransferase, EC 2.4.2.1
   Phosphate + Nicotinate D-ribonucleoside <-> Niacin + Ribose 1-phosphate  (cytosol)

8. ATP:nicotinamide-nucleotide adenylyltransferase, EC 2.7.7.1, 2.7.7.18
   ATP + Nicotinate ribonucleotide <-> PPi + Deamido-NAD  (cytosol)

9. Deamido-NAD+:L-glutamine amido-ligase (AMP-forming), EC 6.3.5.1
   H2O + ATP + L-Glutamine + Deamido-NAD -> NAD + PPi + AMP + L-Glutamate  (cytosol)

10. Nicotinate D-ribonucleotide phosphohydrolase, EC 3.1.3.5
   H2O + Nicotinate ribonucleotide -> Phosphate + H+ + Nicotinate D-ribonucleoside  (cytosol)

Subsystem: Nicotinate and nicotinamide metabolism